Multi-process regulation > TOR (Target Of Rapamycin) signalling > TOR kinase substrates
Solanum lycopersicum, MapMan bin assignment (MapMan store resource 539)

Identifier: 27.10.2
Parent bin: Multi-process regulation > TOR (Target Of Rapamycin) signalling
Child terms with annotated genes: Multi-process regulation > TOR (Target Of Rapamycin) signalling > TOR kinase substrates > TOR-dependent kinase (S6K) (3); Multi-process regulation > TOR (Target Of Rapamycin) signalling > TOR kinase substrates > TOR-dependent regulatory protein (MRF) of protein translation (3); Multi-process regulation > TOR (Target Of Rapamycin) signalling > TOR kinase substrates > TOR-dependent regulatory protein (TAP46) of protein phosphatase complex (1)

Multi-process regulation > TOR (Target Of Rapamycin) signalling > TOR kinase substrates > TOR-dependent kinase (S6K) (3):
LOC101246352 LOC101252563 LOC101261471

Multi-process regulation > TOR (Target Of Rapamycin) signalling > TOR kinase substrates > TOR-dependent regulatory protein (MRF) of protein translation (3):
LOC101256273 LOC101258853 Solyc03g111640

Multi-process regulation > TOR (Target Of Rapamycin) signalling > TOR kinase substrates > TOR-dependent regulatory protein (TAP46) of protein phosphatase complex (1):
- LOC101267441 (PP2A regulatory subunit TAP46)
